Coenzyme A biosynthesis in Micromonospora avicenniae

Class: Cofactor biosynthesis. Proteins placed by automatic annotation (unreviewed entries).

Sub-pathway: CoA from (R)-pantothenate
Step 1 of 5: pantothenate kinase (EC 2.7.1.33). Genes: coaX (SAMN05444858_101556, A0A1N6R114)
  (R)-pantothenate + ATP = (R)-4'-phosphopantothenate + ADP + H(+) [RHEA:16373]
Step 3 of 5: phosphopantothenoylcysteine decarboxylase (EC 4.1.1.36); phosphopantothenate--cysteine ligase (CTP) (EC 6.3.2.5). Genes: coaBC (SAMN05444858_11755, A0A1N7DL58)
  N-[(R)-4-phosphopantothenoyl]-L-cysteine + H(+) = (R)-4'-phosphopantetheine + CO2 [RHEA:16793]
  (R)-4'-phosphopantothenate + L-cysteine + CTP = N-[(R)-4-phosphopantothenoyl]-L-cysteine + CMP + diphosphate + H(+) [RHEA:19397]
Step 4 of 5: pantetheine-phosphate adenylyltransferase (EC 2.7.7.3). Genes: coaD (SAMN05444858_106223, A0A1N6YA93), coaD (SAMN05444858_12157, A0A1N7E8C2)
  (R)-4'-phosphopantetheine + ATP + H(+) = 3'-dephospho-CoA + diphosphate [RHEA:19801]
Step 5 of 5: dephospho-CoA kinase (EC 2.7.1.24). Genes: coaE (SAMN05444858_102180, A0A1N6SAY4)
  3'-dephospho-CoA + ATP = ADP + CoA + H(+) [RHEA:18245]
